Pathway: Proteasome - Archaeon GW2011_AR10
KEGG pathway agw03050
Organism: Archaeon GW2011_AR10 (Prokaryotes > Archaea > unclassified Archaea)
Derived from the reference map by orthology, which does not show that the pathway is active here.
Class: Genetic Information Processing > Folding, sorting and degradation

Genes
  psmA (QT03_C0001G1355): proteasome alpha subunit [K03432; EC 3.4.25.1]
  QT03_C0001G0947: proteasome beta subunit [K03433; EC 3.4.25.1]
